# S100A8
Organism: Homo sapiens
Modification: phosphorylation
Evidence: text mining, prediction, high-throughput screens or automatic expansion of pathway diagrams; not curated as such by hand; the effect may be indirect
Protein name: Protein S100-A8

Proteins and sites reported downstream:
- CTNNB1: Ser675 [REACH; PMID 26940070]
- MDM2: Ser166 [REACH; PMID 25605238]
- MTOR: Ser2448 [Sparser; PMID 24670043]; Ser2481 [Sparser; PMID 24670043]
- STAT3: Ser727 [REACH; PMID 32636937]